Pathway: Photosynthesis - antenna proteins - Auxenochlorella protothecoides
KEGG pathway apro00196
Organism: Auxenochlorella protothecoides (Eukaryotes > Plants > Green algae > Trebouxiophyceae)
The steps and any description are KEGG's general ones. This genome's genes are matched to them by orthology.
Class: Metabolism > Energy metabolism

The chlorophyll-binding subunits of photosystems I and II are internal antenna light-harvesting proteins of oxygenic photosynthesis. The antenna proteins that exist in phycobilisomes in cyanobacteria and light-harvesting chlorophyll protein complexes in green plants act as peripheral antenna systems, enabling more efficient absorption of light energy.

[Genes]
  F751_0772: Chlorophyll a-b binding protein 4, chloroplastic [K08907]
  F751_2258: Chlorophyll a-b binding protein 6, chloroplastic [K08907]
  F751_4492: Chlorophyll a-b binding protein 8, chloroplastic [K08909]
  F751_1147: Chlorophyll a-b binding protein 4, chloroplastic [K08910]
  F751_1847: Chlorophyll a-b binding protein 4, chloroplastic [K08911]
  F751_3198: Chlorophyll a-b binding protein of LHCII type I, chloroplastic [K08912]
  F751_6123: Chlorophyll a-b binding protein of LHCII type I, chloroplastic [K08912]
  F751_3747: Chlorophyll a-b binding protein of LHCII type I, chloroplastic [K08913]
  F751_5122: Chlorophyll a-b binding protein 3C, chloroplastic [K08913]
  F751_1205: Chlorophyll a-b binding protein CP29 [K08915]

[Related pathways]
  Photosynthesis
